Threonine and Lysine Metabolism in Pseudoalteromonas atlantica T6c
Subsystem of EMBL GEMs Pseudoalteromonas atlantica T6c, a genome-scale metabolic model of Pseudoalteromonas atlantica T6c. It holds 13 reactions and 15 genes.
The model file names no subsystems; reactions are grouped by the subsystem or pathway that their identifiers have in BiGG, VMH, KEGG or MetaCyc, so a group may be only a fragment of its pathway.

1. Aspartate kinase (ASPK), EC 2.7.2.4
   L-Aspartate + ATP ⇌ 4-Phospho-L-aspartate + ADP  (cytosol)
   Genes: WP_011576160.1 or WP_011576307.1

2. Aspartate-semialdehyde dehydrogenase (ASAD), EC 1.2.1.11
   L-Aspartate 4-semialdehyde + NADP+ + Phosphate ⇌ 4-Phospho-L-aspartate + H+ + NADPH  (cytosol)
   Genes: WP_011576099.1

3. L-allo-threonine dehydrogenase (ATHRDHr), EC 1.1.1.381
   L-Allo-threonine + NADP+ ⇌ L-2-Amino-3-oxobutanoate + H+ + NADPH  (cytosol)
   Genes: WP_011573524.1 or WP_011574271.1

4. Homoserine dehydrogenase (NADPH) (HSDy), EC 1.1.1.3
   L-Homoserine + NADP+ ⇌ L-Aspartate 4-semialdehyde + H+ + NADPH  (cytosol)
   Genes: WP_011576307.1

5. Dihydrodipicolinate synthase (DHDPS)
   L-Aspartate 4-semialdehyde + Pyruvate → 2,3-Dihydrodipicolinate + H+ + 2 H2O  (cytosol)
   Genes: WP_011575265.1

6. Dihydrodipicolinate reductase (NADPH) (DHDPRy), EC 1.3.1.26
   2,3-Dihydrodipicolinate + H+ + NADPH → NADP+ + 2,3,4,5-Tetrahydrodipicolinate  (cytosol)
   Genes: WP_011575017.1

7. Tetrahydrodipicolinate succinylase (THDPS), EC 2.3.1.117
   H2O + Succinyl-CoA + 2,3,4,5-Tetrahydrodipicolinate → CoA + N-Succinyl-2-L-amino-6-oxoheptanedioate  (cytosol)
   Genes: WP_011576129.1

8. Succinyldiaminopimelate transaminase (SDPTA), EC 2.6.1.17
   2-Oxoglutarate + N-Succinyl-LL-2,6-diaminoheptanedioate ⇌ L-Glutamate + N-Succinyl-2-L-amino-6-oxoheptanedioate  (cytosol)
   Genes: WP_011573543.1

9. Homoserine kinase (HSK), EC 2.7.1.39
   ATP + L-Homoserine → ADP + H+ + O-Phospho-L-homoserine  (cytosol)
   Genes: WP_011576306.1

10. Threonine synthase (THRS), EC 4.2.3.1
   H2O + O-Phospho-L-homoserine → Phosphate + L-Threonine  (cytosol)
   Genes: WP_011576305.1

11. Succinyl-diaminopimelate desuccinylase (SDPDS), EC 3.5.1.18
   H2O + N-Succinyl-LL-2,6-diaminoheptanedioate → LL-2,6-Diaminoheptanedioate + Succinate  (cytosol)
   Genes: WP_011574994.1 or WP_011576945.1

12. Diaminopimelate epimerase (DAPE), EC 5.1.1.7
   LL-2,6-Diaminoheptanedioate ⇌ Meso-2,6-Diaminoheptanedioate  (cytosol)
   Genes: WP_006991618.1

13. Diaminopimelate decarboxylase (DAPDC), EC 4.1.1.20
   Meso-2,6-Diaminoheptanedioate + H+ → CO2 + L-Lysine  (cytosol)
   Genes: WP_011576768.1